NAD(+) biosynthesis in Glaucidium brasilianum

Class: Cofactor biosynthesis. Proteins placed by automatic annotation (unreviewed entries).

Sub-pathway: nicotinamide D-ribonucleotide from 5-phospho-alpha-D-ribose 1-diphosphate and nicotinamide
Step 1 of 1: nicotinamide phosphoribosyltransferase (EC 2.4.2.12). Genes: Nampt (GLABRA_R06342, A0A7L0RDP3)
  beta-nicotinamide D-ribonucleotide + diphosphate = 5-phospho-alpha-D-ribose 1-diphosphate + nicotinamide + H(+) [RHEA:16149]

Sub-pathway: nicotinate D-ribonucleotide from nicotinate
Step 1 of 1: nicotinate phosphoribosyltransferase (EC 6.3.4.21). Genes: Naprt (GLABRA_R08052, A0A7L0RV41)
  5-phospho-alpha-D-ribose 1-diphosphate + nicotinate + ATP + H2O = nicotinate beta-D-ribonucleotide + ADP + phosphate + diphosphate [RHEA:36163]

Sub-pathway: deamido-NAD(+) from nicotinate D-ribonucleotide
Step 1 of 1: nicotinate-nucleotide adenylyltransferase (EC 2.7.7.18); nicotinamide-nucleotide adenylyltransferase (EC 2.7.7.1). Genes: Nmnat1 (GLABRA_R10355, A0A7L0RBX3), Nmnat3 (GLABRA_R06324, A0A7L0RKF2), Nmnat2 (GLABRA_R01417, A0A7L0SAM8)
  nicotinate beta-D-ribonucleotide + ATP + H(+) = deamido-NAD(+) + diphosphate [RHEA:22860]
  beta-nicotinamide D-ribonucleotide + ATP + H(+) = diphosphate + NAD(+) [RHEA:21360]

Not placed at a step:
Other members. Genes: Nadsyn1 (GLABRA_R06791, A0A7L0RRP9)
